Organism: Silvibacterium bohemicum. Proteins placed by automatic annotation (unreviewed entries).

Sub-pathway: FMN from riboflavin (ATP route)
Step 1 of 1: riboflavin kinase (EC 2.7.1.26); FAD synthase (EC 2.7.7.2). Genes: HNQ77_000381 (A0A841JMI2)
  riboflavin + ATP = FMN + ADP + H(+) [RHEA:14357]
  FMN + ATP + H(+) = FAD + diphosphate [RHEA:17237]

Pathway: FMN biosynthesis (cofactor biosynthesis) in Silvibacterium bohemicum.
